Cellular respiration > glycolysis
Vaccinium macrocarpon, MapMan bin assignment (PLAZA 5.0)

Identifier: 2.1
Parent bin: Cellular respiration
Child terms with annotated genes: Cellular respiration > glycolysis > cytosolic glycolysis (18); Cellular respiration > glycolysis > methylglyoxal degradation (11)

Cellular respiration > glycolysis > cytosolic glycolysis (18):
vmacro21744, vmacro12190, vmacro03661, vmacro11396, vmacro18842, vmacro03070, vmacro06088, vmacro08817, vmacro07363, vmacro20391, vmacro07173, vmacro06261, vmacro05130, vmacro09613, vmacro09155, vmacro05038, vmacro05267, vmacro04276

Cellular respiration > glycolysis > methylglyoxal degradation (11):
vmacro03268, vmacro06239, vmacro09949, vmacro11064, vmacro15788, vmacro15791, vmacro19269, vmacro20450, vmacro22535, vmacro22905, vmacro22910
